EMBL GEMs Actinomyces radicidentis CCUG 36733: Membrane Metabolism
Organism: Actinomyces radicidentis CCUG 36733
9 reactions and 1 gene.
The model file names no subsystems; reactions are grouped by the subsystem or pathway that their identifiers have in BiGG, VMH, KEGG or MetaCyc, so a group may be only a fragment of its pathway.

1. FASm220
   3 H+ + (S)-Methylmalonyl-CoA + 2 NADPH + Arachidic acid => CO2 + CoA + H2O + 2 NADP+ + Methyl behenic acid  (cytosol)
   Genes: WP_067944149.1

2. FASm240
   3 H+ + (S)-Methylmalonyl-CoA + 2 NADPH + Methyl behenic acid => CO2 + CoA + H2O + 2 NADP+ + Dimethyl lignoceric acid  (cytosol)
   Genes: WP_067944149.1

3. FASm260
   3 H+ + (S)-Methylmalonyl-CoA + 2 NADPH + Dimethyl lignoceric acid => CO2 + CoA + H2O + 2 NADP+ + Tri-methyl hexacosanoate  (cytosol)
   Genes: WP_067944149.1

4. FASm280
   3 H+ + (S)-Methylmalonyl-CoA + 2 NADPH + Tri-methyl hexacosanoate => CO2 + CoA + H2O + 2 NADP+ + Tetra-methyl octacosanoate  (cytosol)
   Genes: WP_067944149.1

5. PDIMAS
   2 H+ + 2 Tetra-methyl octacosanoate + Phthiocerol A => 2 H2O + Phthiocerol dimycocerosate A (Mtb)  (cytosol)

6. PREPTHS
   14 H+ + 2 Malonyl-CoA + 2 (S)-Methylmalonyl-CoA + 10 NADPH + Eicosanoyl-ACP (n-C20:0) => 2 CO2 + 4 CoA + 5 H2O + 10 NADP+ + Phthiocerol precursor bound ACP  (cytosol)

7. PREPHACPH
   H2O + Phthiocerol precursor bound ACP => Acyl carrier protein + H+ + Phthiocerol precursor  (cytosol)

8. PHTHDLS
   H+ + Phthiocerol precursor => CO2 + Phthiodolone  (cytosol)

9. PHTHS
   S-Adenosyl-L-methionine + NADPH + Phthiodolone => S-Adenosyl-L-homocysteine + NADP+ + Phthiocerol A  (cytosol)